Pyruvate metabolism in Leifsonia xyli subsp cynodontis DSM 46306
Subsystem of EMBL GEMs Leifsonia xyli subsp cynodontis DSM 46306, a genome-scale metabolic model of Leifsonia xyli subsp cynodontis DSM 46306. It holds 7 reactions and 6 genes.
The model file names no subsystems; reactions are grouped by the subsystem or pathway that their identifiers have in BiGG, VMH, KEGG or MetaCyc, so a group may be only a fragment of its pathway.

1. Acetate kinase, EC 2.7.2.15
   Acetate + ATP ⇌ Acetyl phosphate + ADP  (cytosol)
   Genes: WP_021755828.1

2. Phosphotransacetylase, EC 2.3.1.8
   Acetyl-CoA + Phosphate ⇌ Acetyl phosphate + CoA  (cytosol)
   Genes: WP_021755829.1

3. Acetyl-CoA synthetase, EC 6.2.1.1
   Acetate + ATP + CoA → Acetyl-CoA + AMP + Diphosphate  (cytosol)
   Genes: WP_021755801.1

4. Aldose reductase (acetol)
   Acetol + H+ + NADPH → (S)-Propane-1,2-diol + NADP+  (cytosol)

5. (S)-Malate:(acceptor) oxidoreductase, EC 1.1.5.4
   FAD + L-Malate → FADH2 + Oxaloacetate  (cytosol)
   Genes: WP_021755818.1

6. Alcohol dehydrogenase  reverse rxn  acetaldehyde   ethanol, EC 1.1.1.71
   Acetaldehyde + H+ + NADH → Ethanol + NAD+  (cytosol)
   Genes: WP_021754524.1 or WP_021754536.1

7. Alcohol dehydrogenase (ethanol), EC 1.1.1.71
   Ethanol + NAD+ ⇌ Acetaldehyde + H+ + NADH  (cytosol)
   Genes: WP_021754524.1 or WP_021754536.1

Genes: WP_021755828.1, WP_021755801.1, WP_021754524.1, WP_021754536.1, WP_021755818.1, WP_021755829.1